Organism: Mycobacterium gordonae. Proteins placed by automatic annotation (unreviewed entries).

Sub-pathway: CDP-diacylglycerol from sn-glycerol 3-phosphate
Step 1 of 3: glycerol-3-phosphate 1-O-acyltransferase (EC 2.3.1.15). Genes: plsB (AWC08_14115, A0A1A6BBU5)
  sn-glycerol 3-phosphate + an acyl-CoA = a 1-acyl-sn-glycero-3-phosphate + CoA [RHEA:15325]
Step 3 of 3: phosphatidate cytidylyltransferase (EC 2.7.7.41). Genes: AWC08_26200 (A0A1A6B9A1)
  a 1,2-diacyl-sn-glycero-3-phosphate + CTP + H(+) = a CDP-1,2-diacyl-sn-glycerol + diphosphate [RHEA:16229]

Pathway: CDP-diacylglycerol biosynthesis (phospholipid metabolism) in Mycobacterium gordonae.
